Organism: Capsicum annuum
Source: MapMan bin assignment (PLAZA 5.0)

Genes assigned to this bin (3):
- CAN.G78.65
- CAN.G527.2
- CAN.G1175.5

MapMan bin: Protein biosynthesis > ribosome biogenesis > large ribosomal subunit (LSU) > LSU proteome > component RPL36
Identifier: 17.1.2.1.37
Parent bin: Protein biosynthesis > ribosome biogenesis > large ribosomal subunit (LSU) > LSU proteome
